Pathway: Glycine, serine and threonine metabolism - Bacteroides hominis Tbg-22
KEGG pathway bhom00260
Organism: Bacteroides hominis Tbg-22
Derived from the reference map by orthology, which does not show that the pathway is active here.
Only part of this genome's gene assignments is listed here.
Class: Metabolism > Amino acid metabolism

Serine is derived from 3-phospho-D-glycerate, an intermediate of glycolysis, and glycine is derived from serine. Threonine is an essential amino acid, which animals cannot synthesize. In bacteria and plants, threonine is derived from aspartate.

Serine biosynthesis, glycerate-3P => serine (module M00020, partly present):
(1) 3-Phospho-D-glycerate <=> 3-Phosphonooxypyruvate. Reaction R01513.
(2) 3-Phosphonooxypyruvate <=> O-Phospho-L-serine. O-Phospho-L-serine + 2-Oxoglutarate <=> 3-Phosphonooxypyruvate + L-Glutamate (R04173, EC 2.6.1.52). Catalysed by phosphoserine aminotransferase: serC (OXB14_012065).
(3) O-Phospho-L-serine => L-Serine. O-Phospho-L-serine + H2O <=> L-Serine + Orthophosphate (R00582, EC 3.1.3.3). Catalysed by phosphoserine phosphatase: serB (OXB14_013830).

Glycine cleavage system (module M00621, partly present):
(1) Glycine + Lipoylprotein => [Protein]-S8-aminomethyldihydrolipoyllysine + CO2. Reaction R03425.
(2) [Protein]-S8-aminomethyldihydrolipoyllysine + Tetrahydrofolate <=> Dihydrolipoylprotein + 5,10-Methylenetetrahydrofolate + Ammonia (R04125, EC 2.1.2.10). Catalysed by glycine cleavage system T protein (aminomethyltransferase): gcvT (OXB14_008995).
(3) Dihydrolipoylprotein => Lipoylprotein. Dihydrolipoylprotein + NAD+ <=> Lipoylprotein + NADH + H+ (R03815, EC 1.8.1.4). Catalysed by dihydrolipoyl dehydrogenase: lpdA (OXB14_003735), lpdA (OXB14_010260).
(4) From the substrate of step 2: Glycine + Tetrahydrofolate => Ammonia + 5,10-Methylenetetrahydrofolate. Glycine + Tetrahydrofolate + NAD+ <=> 5,10-Methylenetetrahydrofolate + Ammonia + CO2 + NADH + H+ (R01221, EC 1.4.1.27). Catalysed by dihydrolipoyl dehydrogenase: lpdA; glycine cleavage system T protein (aminomethyltransferase): gcvT.

Further reactions:
L-Aspartate => 4-Phospho-L-aspartate. ATP + L-Aspartate <=> ADP + 4-Phospho-L-aspartate (R00480, EC 2.7.2.4). Catalysed by bifunctional aspartokinase / homoserine dehydrogenase 1: thrA (OXB14_006170).
L-Aspartate 4-semialdehyde <=> L-Homoserine. L-Homoserine + NAD+ <=> L-Aspartate 4-semialdehyde + NADH + H+ (R01773, EC 1.1.1.3). Catalysed by bifunctional aspartokinase / homoserine dehydrogenase 1: thrA.
L-Aspartate 4-semialdehyde <=> L-Homoserine. L-Homoserine + NADP+ <=> L-Aspartate 4-semialdehyde + NADPH + H+ (R01775, EC 1.1.1.3). Catalysed by bifunctional aspartokinase / homoserine dehydrogenase 1: thrA.
Glycine <=> L-2-Amino-3-oxobutanoic acid. Acetyl-CoA + Glycine <=> CoA + L-2-Amino-3-oxobutanoic acid (R00371, EC 2.3.1.29). Catalysed by glycine C-acetyltransferase: kbl (OXB14_016225).
